# Teichoic acid biosynthesis - Pontibacter korlensis
KEGG pathway pko00552
Organism: Pontibacter korlensis (Prokaryotes > Bacteria > Bacteroidota > Pontibacter)
Projected from a reference pathway through KEGG orthologs, so not all of it need apply to this organism.
Class: Metabolism > Glycan biosynthesis and metabolism

Reactions:
  di-trans,poly-cis-Undecaprenyl diphosphate => di-trans,poly-cis-Undecaprenyl phosphate. di-trans,poly-cis-Undecaprenyl diphosphate + H2O <=> di-trans,poly-cis-Undecaprenyl phosphate + Orthophosphate (R05627, EC 3.6.1.27). Catalysed by undecaprenyl-diphosphatase: PKOR_16955; undecaprenyl-diphosphatase: PKOR_18330.
  N-Acetyl-alpha-D-glucosaminyl-diphospho-ditrans,octacis-undecaprenol + UDP-N-acetyl-D-mannosamine => N-Acetyl-beta-D-mannosaminyl-(1->4)-N-acetyl-alpha-D-glucosaminyl-diphospho-ditrans,octacis-undecaprenol. UDP-N-acetyl-D-mannosamine + N-Acetyl-alpha-D-glucosaminyl-diphospho-ditrans,octacis-undecaprenol <=> N-Acetyl-beta-D-mannosaminyl-(1->4)-N-acetyl-alpha-D-glucosaminyl-diphospho-ditrans,octacis-undecaprenol + UDP (R06129, EC 2.4.1.187). Catalysed by N-acetylglucosaminyldiphosphoundecaprenol N-acetyl-beta-D-mannosaminyltransferase: PKOR_13330.
